Complex: Predicted complex PDE3A-PDE3B-XIRP2
Organism: Homo sapiens
Complex Portal accession: CPX-13555

Components:
1. XIRP2 (Xin actin-binding repeat-containing protein 2, UniProt A4UGR9)
2. PDE3B (cGMP-inhibited 3',5'-cyclic phosphodiesterase 3B, UniProt Q13370)
3. PDE3A (cGMP-inhibited 3',5'-cyclic phosphodiesterase 3A, UniProt Q14432)

hu.MAP: huMAP3_00621.1
Evidence: machine learning method evidence used in automatic assertion (ECO:0008004)